Organism: Eikenella corrodens ATCC 23834
Category: Metabolic
Propagated by homology from PW002072

## Description
Adenosine is first incorporated into the cytosol through either a nupG or a nupC transporter. Once in the cytosol, adenosine is degraded into adenine by reacting with a water and a adenosine nucleosidase, releasing a D-ribofuranose and a adenine. The adenine then reacts with a PRPP through a adenine phosphoribosyltransferase resulting in the release of a pyrophosphate and an AMP . The AMP in turn reacts with a water molecule through a AMP nucleosidase resulting in the release of a D-ribofuranose 5-phosphate and a adenine.

## Reactions among these elements
1. Adenosine monophosphate + Pyrophosphate <=> Adenine + Phosphoribosyl pyrophosphate; catalyst: Adenine phosphoribosyltransferase, adenine phosphoribosyltransferase
2. Adenosine + Water => β-D-ribofuranose + Adenine; catalyst: riboflavin synthase

## Proteins
Transporter; riboflavin synthase; Adenine phosphoribosyltransferase;  5'-methylthioadenosine/S-adenosylhomocysteine nucleosidase

## Genes in the diagram
EIKCOROL_00015, EIKCOROL_02100, ribE, apt, mtnN

## Compounds and other labels in the diagram
Adenine; Adenosine; Adenosine monophosphate; D-Ribose 5-phosphate; Hydrogen Ion; Magnesium; Phosphoribosyl pyrophosphate; Protein; Pyrophosphate; Water; β-D-ribofuranose

Pathway: Adenine and Adenosine Salvage III (PW686816)